Organism: Mus musculus (translated from human by orthology)

Regulation collected from pathway and interaction resources:
1. Atm (Serine-protein kinase ATM) activates [this gene product] [PhosphoSite, REACH, SIGNOR, Sparser, iPTMnet; PMID 30886146, 31703843, 32071713]
2. Signalling regulators without a cited paper, each activates [this gene product]: Cdh4 [KEGG]
3. Phosphorylation at Ser462 by Atm [PhosphoSite, REACH, SIGNOR, Sparser; PMID 30886146, 31703843, 32071713]
4. Phosphorylation at Ser464 by Atm [PhosphoSite, REACH, SIGNOR, Sparser; PMID 30886146, 31703843, 32071713]
5. Binding partners, no direction known: Cdk5rap3 [HINT, HuRI, IntAct, SPIKE; PMID 17353931, 20164180, 33961781, 37595036, 38383785, 38383789, 32296183, 17145710]; Ddrgk1 [BioGRID, HINT, IntAct; PMID 32160526, 32545848, 33961781, 37595036, 38383785, 38383789]; Onecut1 [KEGG]; Ufc1 [HINT, IntAct; PMID 32545848, 33961781, 37595036, 38383789]

Target: Ufl1
Identifier: Q8CCJ3
Protein name: E3 UFM1-protein ligase 1